Tropane, piperidine and pyridine alkaloid biosynthesis in Medicago truncatula
Subsystem of Path2Models BMID000000140520, a genome-scale metabolic model of Medicago truncatula. It holds 5 reactions and 7 genes.
The model assigns no subsystems; reactions are grouped by the KEGG pathway of their KEGG reaction, so a group may be only a fragment of its pathway. Arrows are two-way because the pipeline did not curate directions.

- 2-oxoglutarate + L-phenylalanine ⇌ keto-phenylpyruvate + L-glutamate in the intracellular. L-Phenylalanine:2-oxoglutarate aminotransferase (EC 2.6.1.1, 2.6.1.24, 2.6.1.42, 2.6.1.5, 2.6.1.57, 2.6.1.58, 2.6.1.60, 2.6.1.7, 2.6.1.9), encoded by MTR_8g061360 or MTR_4g080140 or MTR_8g091280.
- pyruvate + L-phenylalanine ⇌ keto-phenylpyruvate + L-alanine zwitterion in the intracellular. L-phenylalanine:pyruvate aminotransferase (EC 2.6.1.58), encoded by MTR_4g080140 or MTR_8g061360.
- L-1-piperideine-6-carboxylate ⇌ L-pipecolate in the intracellular. R08414, encoded by MTR_3g108990 or MTR_3g109010.
- H(+) + NH4(+) + 1-methylpyrrolinium + hydrogen peroxide ⇌ H(+) + N-methylputrescinium(2+) + dioxygen in the intracellular. primary-amine oxidase (EC 1.4.3.21, 1.4.3.6), encoded by MTR_3g077080 or MTR_5g033170.
- H(+) + H2O + dioxygen + cadaverine ⇌ H(+) + NH4(+) + hydrogen peroxide + 5-aminopentanal in the intracellular. primary-amine oxidase (EC 1.4.3.21), encoded by MTR_3g077080 or MTR_5g033170.